EMBL GEMs Pedobacter steynii DX4: Exchange and demand reactions
Organism: Pedobacter steynii DX4
180 reactions.

Boundary reactions, extracellular space, both ways: D-Glucose; H2O; 1,4-alpha-D-glucan; H+; 2-Phosphoglycolate; L-Leucine; 3 Hydroxyphenylacetic acid; 3-Oxoadipate; 4-Hydroxybenzaldehyde; 4-Hydroxy-benzyl alcohol; 4-Hydroxybenzoate; Chloride; 5-Dehydro-D-gluconate; L-Arabinose; Alpha-L-Arabinan (3 subunits); Acetaldehyde; Acetate; N-Acetylneuraminate; Phosphate; Adenosine; Inosine; Ammonium; 2-Oxoglutarate; L-Malate; D-Alanyl-D-alanine; L-Asparagine; D-Alanine; L-Glutamine; L-Arginine; Cys-Gly; Maltose; Amylose (n=300 repeat units, alpha-1,4-glc); N-Acetyl-D-glucosamine(anhydrous)N-Acetylmuramic acid; D Arabinose; Fe3+; L-Lysine; Ornithine; L-Phenylalanine; Arsenite; Arsenate; Potassium; L-Proline; Cellobiose; Methanol; Butanol; Butyrate (n-C4:0); Benzaldehyde; Benzoate; Calcium; Choline sulfate; Citrate; Magnesium; Mn2+; Co2+; Zinc; Succinate; Formate; Oxalate; CO2; Cu2+; Cu+; O2; L-Glutamate; Cytidine; Diacetyl; Deoxyadenosine; Deoxyinosine; Deoxycytidine; Dodecanoate (n-C12:0); Deoxyguanosine; D-Lactate; Deoxyuridine; D-Galacturonate; Hexadecanoate (n-C16:0); Hexadecenoate (n-C16:1); Octadecanoate (n-C18:0); Octadecenoate (n-C18:1); Tetradecanoate (n-C14:0); Ethanolamine; Ethanol; H2; Fe2+; Enterochelin; Fe-enterobactin; D-Fructose; L-Fucose; Fumarate; D-Glucose 1-phosphate; Sn-Glycero-3-phosphoethanolamine; Sn-Glycero-3-phospho-1-inositol; Alpha-D-Galactose 1-phosphate; D-Galactose; Galactitol; Reduced glutathione; D-Gluconate; D Gluconate; D-Glucuronate; Beta-1,3/1,4-glucan (Barley, n=6, Glc beta1->3,4 Glc); Beta-1,3/1,4-glucan (Barley, n=4, Glc beta1->3,4 Glc); D-Glutamate; Glycine betaine; Glycogen (n=1500 repeat units) (glc alpha 1,4/6 glc); Glycerol; Guanosine; Oxidized glutathione; Hydrogen peroxide; Guanine; Hydrogen sulfide; Protoheme; L-Histidine; 4-Hydroxyphenylacetate; Hypoxanthine; Hexanoate (n-C6:0); L-Idonate; L-Isoleucine; Myo-Inositol; KDO(2)-lipid IV(A); Alpha L Arabinan; Lactose; KDO(2)-lipid (A); Laminaribiose; Laminarin (n=30 repeat units, beta -1,3 glc); L-Lyxose; Maltoheptaose; Two linked disacharide pentapeptide murein units (uncrosslinked, middle of chain); Two disacharide linked murein units, pentapeptide crosslinked tetrapeptide (A2pm->D-ala) (middle of chain); Two disacharide linked murein units, pentapeptide corsslinked tripeptide (A2pm->A2pm) (middle of chain); Three linked disacharide pentapeptide murein units (uncrosslinked, middle of chain); Three disacharide linked murein units (pentapeptide crosslinked tetrapeptide (A2pm->D-ala) tetrapeptide corsslinked tetrapeptide (A2pm->D-ala)) (middle of chain); L-Methionine; Undecaprenyl-diphospho-N-acetylmuramoyl-(N-acetylglucosamine)-L-ala-D-glu-meso-2,6-diaminopimeloyl-D-ala-D-ala; Undecaprenyl diphosphate; Nicotinate; NMN; Nitrite; N Ribosylnicotinamide C11H15N2O5; Nitrate; Nitric oxide; Uridine; Undecaprenyl diphosphate galactose-rhamnose-mannose-abequose-acetyl; Phenylacetic acid; Phthiocerol dimycocerosate A (Mtb); Propionate (n-C3:0); 1-Propanol; Putrescine; Pyruvate; Sulfate; L-Tryptophan; L-Tyrosine; L-Valine.
Boundary reactions, extracellular space, both ways: Raffinose; Ribitol; Spermidine; Urea; L-Rhamnose; Salmochelin-S4-Fe-III; Salmochelin-S4; D-Sorbitol; Shikimate; Sulfite; Sulfur; D-tartrate; Thymidine; Trimethylamine; Trimethylamine N-oxide; Toluene; Trehalose; Thiosulfate; Tetradecenoate (n-C14:1); Undecaprenyl phosphate; Xanthosine; Xylan (4 backbone units, 1 glcur side chain); Xylotriose; D-Xylose; Xylobiose.
Boundary reactions, cytosol, leaves the system: P-Cresol; 4-Hydroxy-benzyl alcohol; 5'-deoxyribose; Lipoate (protein bound); Siroheme.